Menaquinone biosynthesis in Spirosoma telluris

Class: Quinol/quinone metabolism. Proteins placed by automatic annotation (unreviewed entries).

Sub-pathway: menaquinol from 1,4-dihydroxy-2-naphthoate
Step 1 of 2: 1,4-dihydroxy-2-naphthoate polyprenyltransferase (EC 2.5.1.74). Genes: menA (HMF3257_27765, A0A327NQV1)
  an all-trans-polyprenyl diphosphate + 1,4-dihydroxy-2-naphthoate + H(+) = a 2-demethylmenaquinol + CO2 + diphosphate [RHEA:26478]
Step 2 of 2: demethylmenaquinone methyltransferase (EC 2.1.1.163). Genes: menG (HMF3257_27745, A0A327NNL0)
  a 2-demethylmenaquinol + S-adenosyl-L-methionine = a menaquinol + S-adenosyl-L-homocysteine + H(+) [RHEA:42640]
